RNA polymerase in Haloarcula marismortui ATCC 43049

Genome GCF_000011085.1 (Euryarchaeota); 10 of 16 orthologous groups present.

- RpoA, DNA-directed RNA polymerase, alpha subunit/40 kD subunit (COG0202): RR_RS04305 (WP_004963344.1, 259 aa)
- RpoB, DNA-directed RNA polymerase, beta subunit/140 kD subunit (COG0085): RR_RS14850 (WP_004959111.1, 608 aa), RR_RS14855 (WP_004959113.1, 521 aa)
- RpoC, DNA-directed RNA polymerase, beta' subunit/160 kD subunit (COG0086): RR_RS14840 (WP_005537132.1, 395 aa), RR_RS14845 (WP_011224224.1, 969 aa)
- RpoF, DNA-directed RNA polymerase, subunit F (COG1460): RR_RS05190 (WP_004962807.1, 118 aa)
- RpoZ, DNA-directed RNA polymerase, subunit K/omega (COG1758): RR_RS04335 (WP_004516796.1, 57 aa)
- RPB5, DNA-directed RNA polymerase, subunit H, RpoH/RPB5 (COG2012): RR_RS14860 (WP_004959115.1, 75 aa)
- RPB7, DNA-directed RNA polymerase, subunit E'/Rpb7 (COG1095): RR_RS16605 (WP_004516007.1, 192 aa)
- RPB9, DNA-directed RNA polymerase, subunit M/Transcription elongation factor TFIIS (COG1594): RR_RS05000 (WP_011222897.1, 108 aa), RR_RS05440 (WP_004593290.1, 107 aa)
- RPB11, DNA-directed RNA polymerase, subunit L/RPAC2 (COG1761): RR_RS10180 (WP_004957000.1, 94 aa)
- RPC10, DNA-directed RNA polymerase, subunit RPC12/RpoP, contains C4-type Zn-finger (COG1996): RR_RS00150 (WP_011222142.1, 168 aa), RR_RS11470 (WP_004517024.1, 44 aa)
Not found in this genome: RpoD (COG0568), RpoE (COG1595), RpoE (COG3343), RpoEps (COG5503), RpoN (COG1508), FliA (COG1191)
